A KEGG organism pathway
Organism: Bombus impatiens (common eastern bumble bee) (Eukaryotes > Animals > Insects > Hymenoptera)
Derived from the reference map by orthology, which does not show that the pathway is active here.

## Reactions
* Lc3Cer => Lc4Cer. UDP-D-galactose + Lc3Cer <=> UDP + Lc4Cer (R06006, EC 2.4.1.86). Catalysed by beta-1,3-galactosyltransferase 1: 100748146.
* Lc4Cer => IV2Fuc-Lc4Cer. GDP-L-fucose + Lc4Cer <=> GDP + IV2Fuc-Lc4Cer (R06156, EC 2.4.1.69). Catalysed by galactoside 2-L-fucosyltransferase 1/2: 100743109.
* (Gal)3 (Glc)1 (GlcNAc)1 (Cer)1 => Type IB glycolipid. GDP-L-fucose + G00038 <=> GDP + Type IB glycolipid (R06170, EC 2.4.1.69). Catalysed by galactoside 2-L-fucosyltransferase 1/2: 100743109.
* nLc6Cer => VI2Fuc-nLc6. GDP-L-fucose + nLc6Cer <=> GDP + VI2Fuc-nLc6 (R06035, EC 2.4.1.69). Catalysed by galactoside 2-L-fucosyltransferase 1/2: 100743109.
* IV3Gala-nLc4-Cer => Type II B antigen. GDP-L-fucose + IV3Gala-nLc4-Cer <=> GDP + Type II B antigen (R06027, EC 2.4.1.-). Catalysed by galactoside 2-L-fucosyltransferase 1/2: 100743109.
* Paragloboside => IV2Fuc-nLc4Cer. GDP-L-fucose + Paragloboside <=> GDP + IV2Fuc-nLc4Cer (R06024, EC 2.4.1.69). Catalysed by galactoside 2-L-fucosyltransferase 1/2: 100743109.
* Paragloboside => IV4Gala-nLc4-Cer. UDP-D-galactose + Paragloboside <=> UDP + IV4Gala-nLc4-Cer (R11375, EC 2.4.1.228). Catalysed by lactosylceramide 4-alpha-galactosyltransferase: 100740409.
* Gal-TypeIIA glycolipid => Type IIIH glycolipid. GDP-L-fucose + Gal-TypeIIA glycolipid <=> GDP + Type IIIH glycolipid (R06031, EC 2.4.1.69). Catalysed by galactoside 2-L-fucosyltransferase 1/2: 100743109.
* (Gal)4 (GalNAc)1 (Glc)1 (GlcNAc)2 (LFuc)1 (Cer)1 => (Gal)4 (GalNAc)1 (Glc)1 (GlcNAc)2 (LFuc)2 (Cer)1. GDP-L-fucose + G00073 <=> GDP + G00074 (R06041, EC 2.4.1.69). Catalysed by galactoside 2-L-fucosyltransferase 1/2: 100743109.
* GDP-L-fucose + iso-nLc8Cer <=> GDP + Monofucosyllactoisooctaosylceramide (R06085, EC 2.4.1.69). Catalysed by galactoside 2-L-fucosyltransferase 1/2: 100743109.
* GDP-L-fucose + Monofucosyllactoisooctaosylceramide <=> GDP + G00079 (R06086, EC 2.4.1.69). Catalysed by galactoside 2-L-fucosyltransferase 1/2: 100743109.
* GDP-L-fucose + iso-nLc8Cer <=> GDP + Monofucosyllactoisooctaosylceramide (R06089, EC 2.4.1.69). Catalysed by galactoside 2-L-fucosyltransferase 1/2: 100743109.
* GDP-L-fucose + Monofucosyllactoisooctaosylceramide <=> GDP + G00079 (R06090, EC 2.4.1.69). Catalysed by galactoside 2-L-fucosyltransferase 1/2: 100743109.

Name of this pathway: Glycosphingolipid biosynthesis - lacto and neolacto series - Bombus impatiens (common eastern bumble bee)
KEGG pathway bim00601
Class: Metabolism > Glycan biosynthesis and metabolism
